L-histidine biosynthesis in Bipolaris maydis C5

Class: Amino-acid biosynthesis. Proteins placed by automatic annotation (unreviewed entries).

Sub-pathway: L-histidine from 5-phospho-alpha-D-ribose 1-diphosphate
Step 1 of 9: ATP phosphoribosyltransferase (EC 2.4.2.17). Genes: COCHEDRAFT_1103492 (M2SZT4)
  1-(5-phospho-beta-D-ribosyl)-ATP + diphosphate = 5-phospho-alpha-D-ribose 1-diphosphate + ATP [RHEA:18473]
Step 3 of 9: phosphoribosyl-AMP cyclohydrolase (EC 3.5.4.19); phosphoribosyl-ATP diphosphatase (EC 3.6.1.31); histidinol dehydrogenase (EC 1.1.1.23). Genes: COCHEDRAFT_1185066 (M2TYH0)
  1-(5-phospho-beta-D-ribosyl)-5'-AMP + H2O = 1-(5-phospho-beta-D-ribosyl)-5-[(5-phospho-beta-D-ribosylamino)methylideneamino]imidazole-4-carboxamide [RHEA:20049]
  1-(5-phospho-beta-D-ribosyl)-ATP + H2O = 1-(5-phospho-beta-D-ribosyl)-5'-AMP + diphosphate + H(+) [RHEA:22828]
  L-histidinol + 2 NAD(+) + H2O = L-histidine + 2 NADH + 3 H(+) [RHEA:20641]
Step 4 of 9: 1-(5-phosphoribosyl)-5-[(5-phosphoribosylamino)methylideneamino]imidazole-4-carboxamide isomerase (EC 5.3.1.16). Genes: COCHEDRAFT_103732 (M2UXV2)
  1-(5-phospho-beta-D-ribosyl)-5-[(5-phospho-beta-D-ribosylamino)methylideneamino]imidazole-4-carboxamide = 5-[(5-phospho-1-deoxy-D-ribulos-1-ylimino)methylamino]-1-(5-phospho-beta-D-ribosyl)imidazole-4-carboxamide [RHEA:15469]
Step 5 of 9: imidazole glycerol-phosphate synthase (EC 4.3.2.10); glutaminase (EC 3.5.1.2). Genes: COCHEDRAFT_1091058 (M2V502)
  5-[(5-phospho-1-deoxy-D-ribulos-1-ylimino)methylamino]-1-(5-phospho-beta-D-ribosyl)imidazole-4-carboxamide + L-glutamine = D-erythro-1-(imidazol-4-yl)glycerol 3-phosphate + 5-amino-1-(5-phospho-beta-D-ribosyl)imidazole-4-carboxamide + L-glutamate + H(+) [RHEA:24793]
  L-glutamine + H2O = L-glutamate + NH4(+) [RHEA:15889]
Step 6 of 9: imidazoleglycerol-phosphate dehydratase (EC 4.2.1.19). Genes: COCHEDRAFT_1203536 (M2T4X4)
  D-erythro-1-(imidazol-4-yl)glycerol 3-phosphate = 3-(imidazol-4-yl)-2-oxopropyl phosphate + H2O [RHEA:11040]
Step 8 of 9: histidinol-phosphatase (EC 3.1.3.15). Genes: COCHEDRAFT_1188342 (M2SJ57)
  L-histidinol phosphate + H2O = L-histidinol + phosphate [RHEA:14465]
Step 9 of 9: histidinol dehydrogenase (EC 1.1.1.23). Genes: COCHEDRAFT_1156563 (M2T0W0)
  L-histidinol + 2 NAD(+) + H2O = L-histidine + 2 NADH + 3 H(+) [RHEA:20641]
